Malonyl-CoA biosynthesis in Vibrio fortis

Class: Lipid metabolism. Proteins placed by automatic annotation (unreviewed entries).

Sub-pathway: malonyl-CoA from acetyl-CoA
Step 1 of 1: biotin carboxylase (EC 6.3.4.14). Genes: VFDL14_11825 (A0A066UUD6)
  N(6)-biotinyl-L-lysyl-[protein] + hydrogencarbonate + ATP = N(6)-carboxybiotinyl-L-lysyl-[protein] + ADP + phosphate + H(+) [RHEA:13501]
Step 1 of 1: acetyl-CoA carboxytransferase (EC 2.1.3.15). Genes: accD (VFDL14_03795, A0A066UR09), accD (VFDL14_01470, A0A066UU57), accA (VFDL14_17025, A0A066UVV3)
  N(6)-carboxybiotinyl-L-lysyl-[protein] + acetyl-CoA = N(6)-biotinyl-L-lysyl-[protein] + malonyl-CoA [RHEA:54728]
